# RNA processing > RNA surveillance > mRNA deadenylation-dependent decay > XRN4-exoribonuclease cofactor (LARP1)

Organism: Vaccinium macrocarpon
Source: MapMan bin assignment (PLAZA 5.0)

Genes assigned to this bin (1):
- vmacro04099

Identifier: 16.4.2.4
Parent bin: RNA processing > RNA surveillance > mRNA deadenylation-dependent decay
